A KEGG organism pathway
Organism: Rhizoctonia solani (Eukaryotes > Fungi > Basidiomycetes > Agaricomycetes)
The steps and any description are KEGG's general ones. This genome's genes are matched to them by orthology.
Only part of this genome's gene assignments is listed here.

Genes
  RhiXN_00818: dihydrofolate reductase domain-containing protein [K00287; EC 1.5.1.3]
  RhiXN_04163: methylenetetrahydrofolate dehydrogenase (NAD+) [K00288; EC 1.5.1.5, 3.5.4.9, 6.3.4.3]
  RhiXN_06585: 40S ribosomal protein S0 [K00547; EC 2.1.1.10]
  RhiXN_06640: thymidylate synthase [K00560; EC 2.1.1.45]
  RhiXN_08575: Serine hydroxymethyltransferase [K00600; EC 2.1.2.1]
  RhiXN_04409: dihydrofolate synthase [K01930; EC 6.3.2.17]
  RhiXN_00471: 5-formyltetrahydrofolate cyclo-ligase [K01934; EC 6.3.3.2]
  RhiXN_03132: ABC transporter transmembrane region [K05665; EC 7.6.2.3]
  RhiXN_05455: ABC transporter transmembrane region [K05665; EC 7.6.2.3]
  RhiXN_06558: ABC transporter transmembrane region [K05665; EC 7.6.2.3]
  RhiXN_02363: methylenetetrahydrofolate reductase [K25004; EC 1.5.1.53]
  RhiXN_05214: methylenetetrahydrofolate reductase [K25004; EC 1.5.1.53]

Name of this pathway: Folate transport and metabolism - Rhizoctonia solani
KEGG pathway rsx04981
Class: Organismal Systems > Digestive system
